Organism: Kalanchoe marnieriana
Source: PlantRegMap (part 2 of 2)
Method: promoter scan with the factor's binding motif, no further support

Genes with the motif in their promoter, continued:
Kalax.0605s0009, Kalax.0660s0020, Kalax.0036s0062, Kalax.0610s0028, Kalax.0401s0002, Kalax.0903s0004, Kalax.0621s0009, Kalax.0001s0149, Kalax.0161s0003, Kalax.0075s0004, Kalax.0729s0016, Kalax.0045s0049, Kalax.1092s0005, Kalax.0222s0024, Kalax.0091s0049, Kalax.0298s0059, Kalax.0407s0036, Kalax.0340s0018, Kalax.0593s0019, Kalax.1334s0001, Kalax.0018s0106, Kalax.0091s0074, Kalax.0267s0065, Kalax.0156s0055, Kalax.0278s0043,
Kalax.0042s0162, Kalax.0032s0011, Kalax.0233s0002, Kalax.0087s0059, Kalax.0277s0028, Kalax.0103s0100, Kalax.1170s0003, Kalax.0032s0085, Kalax.0322s0046, Kalax.0329s0008, Kalax.0917s0011, Kalax.0054s0126, Kalax.0109s0102, Kalax.0695s0001, Kalax.1110s0005, Kalax.0330s0035, Kalax.0222s0025, Kalax.0001s0030, Kalax.0322s0021, Kalax.0227s0022, Kalax.0404s0015, Kalax.0162s0028, Kalax.0833s0020, Kalax.0559s0030, Kalax.0042s0041,
Kalax.0017s0222, Kalax.0087s0026, Kalax.0012s0010, Kalax.0397s0023, Kalax.0217s0044, Kalax.0545s0032, Kalax.0072s0094, Kalax.0579s0018, Kalax.0346s0036, Kalax.0544s0003, Kalax.0067s0038, Kalax.0034s0029, Kalax.0951s0001, Kalax.0973s0010, Kalax.0510s0015, Kalax.0051s0051, Kalax.0439s0009, Kalax.1031s0018, Kalax.0099s0060, Kalax.0373s0032, Kalax.0385s0024, Kalax.0691s0009, Kalax.0042s0077, Kalax.0324s0008, Kalax.0011s0062,
Kalax.1772s0002, Kalax.0293s0012, Kalax.0179s0052, Kalax.0087s0023, Kalax.0470s0011, Kalax.0777s0006, Kalax.0387s0053, Kalax.0758s0007, Kalax.0093s0021, Kalax.0331s0020, Kalax.0010s0183, Kalax.0003s0007, Kalax.0074s0046, Kalax.0167s0066, Kalax.0153s0011, Kalax.0156s0038, Kalax.0170s0029, Kalax.0655s0018, Kalax.0162s0004, Kalax.1006s0012, Kalax.0723s0013, Kalax.0204s0008, Kalax.0312s0011, Kalax.0031s0071, Kalax.0184s0037,
Kalax.0511s0018, Kalax.0334s0014, Kalax.0011s0167, Kalax.1043s0001, Kalax.0332s0018, Kalax.0013s0092, Kalax.0206s0047, Kalax.0574s0004, Kalax.0414s0012, Kalax.0231s0029, Kalax.0053s0097, Kalax.0267s0023, Kalax.0109s0023, Kalax.0682s0016, Kalax.0485s0040, Kalax.0911s0018, Kalax.0001s0087, Kalax.0528s0012, Kalax.0035s0086, Kalax.0071s0059, Kalax.1413s0005, Kalax.0100s0071, Kalax.0294s0009, Kalax.0004s0077, Kalax.0070s0066,
Kalax.0682s0018, Kalax.0033s0109, Kalax.1162s0001, Kalax.0031s0061, Kalax.0002s0127, Kalax.0053s0130, Kalax.0039s0063, Kalax.0003s0059, Kalax.0053s0031, Kalax.0262s0063, Kalax.0554s0015, Kalax.0085s0045, Kalax.0758s0003, Kalax.0023s0050, Kalax.0157s0063, Kalax.0147s0046, Kalax.0164s0026, Kalax.0030s0106, Kalax.0260s0009, Kalax.0279s0003, Kalax.0813s0006, Kalax.0132s0037, Kalax.0618s0018, Kalax.0083s0036, Kalax.0275s0005,
Kalax.0353s0024, Kalax.0109s0055, Kalax.0010s0147, Kalax.0132s0073, Kalax.0259s0044, Kalax.1433s0007, Kalax.0329s0034, Kalax.0336s0022, Kalax.0874s0010, Kalax.0061s0006, Kalax.0001s0222, Kalax.0596s0033, Kalax.0234s0058, Kalax.0214s0023, Kalax.0531s0012, Kalax.0275s0019, Kalax.0186s0065, Kalax.0110s0033, Kalax.0445s0036, Kalax.0035s0125, Kalax.0440s0021, Kalax.0195s0032, Kalax.0138s0051, Kalax.0614s0010, Kalax.0116s0067,
Kalax.0608s0001, Kalax.0084s0045, Kalax.0577s0020, Kalax.0471s0013, Kalax.0273s0047, Kalax.0026s0058, Kalax.0011s0030, Kalax.0030s0068, Kalax.0450s0020, Kalax.0460s0013, Kalax.0481s0007, Kalax.0178s0014, Kalax.0181s0010, Kalax.0057s0039, Kalax.0176s0017, Kalax.0077s0050, Kalax.0209s0055, Kalax.0342s0008, Kalax.0199s0008, Kalax.0111s0041, Kalax.0173s0034, Kalax.0339s0003, Kalax.0302s0022, Kalax.0154s0042, Kalax.0013s0100,
Kalax.0273s0012, Kalax.0854s0021, Kalax.0091s0107, Kalax.0103s0028, Kalax.0073s0080, Kalax.0090s0020, Kalax.0350s0022, Kalax.0012s0264, Kalax.0051s0089, Kalax.0307s0021, Kalax.0040s0054, Kalax.0005s0212, Kalax.1126s0002, Kalax.0518s0003, Kalax.1270s0009, Kalax.0003s0164, Kalax.0930s0011, Kalax.0024s0027, Kalax.0812s0007, Kalax.1491s0004, Kalax.0670s0020, Kalax.0903s0012, Kalax.0002s0068, Kalax.0502s0030, Kalax.0410s0023,
Kalax.0574s0026, Kalax.0196s0074, Kalax.0186s0057, Kalax.0050s0083, Kalax.0056s0039, Kalax.0020s0093, Kalax.0017s0151, Kalax.0384s0032, Kalax.0041s0132, Kalax.0162s0011, Kalax.0710s0024, Kalax.0237s0015, Kalax.0491s0003, Kalax.0710s0003, Kalax.1437s0001, Kalax.0414s0019, Kalax.0146s0058, Kalax.0250s0020, Kalax.0013s0152, Kalax.0004s0045, Kalax.0142s0048, Kalax.0461s0009, Kalax.0009s0076, Kalax.0016s0150, Kalax.0518s0011,
Kalax.0304s0036, Kalax.1029s0003, Kalax.0191s0034, Kalax.1375s0007, Kalax.0203s0036, Kalax.0300s0005, Kalax.0059s0070, Kalax.0006s0122, Kalax.0555s0020, Kalax.0289s0030, Kalax.0280s0032, Kalax.0670s0034, Kalax.0336s0033, Kalax.0311s0014, Kalax.0178s0092, Kalax.0008s0160, Kalax.0098s0035, Kalax.0014s0120, Kalax.2128s0001, Kalax.1217s0001, Kalax.0026s0177, Kalax.0231s0036, Kalax.1081s0021, Kalax.0008s0008, Kalax.0018s0085,
Kalax.1066s0001, Kalax.0027s0087, Kalax.0208s0033, Kalax.0064s0063, Kalax.0510s0011, Kalax.0575s0023, Kalax.0032s0095, Kalax.0081s0091, Kalax.0092s0033, Kalax.1272s0005, Kalax.0007s0157, Kalax.0079s0008, Kalax.0146s0088, Kalax.0785s0025, Kalax.0120s0067, Kalax.0093s0022, Kalax.1612s0003, Kalax.1207s0004, Kalax.0051s0084, Kalax.0194s0025, Kalax.0182s0021, Kalax.0598s0019, Kalax.0047s0085, Kalax.1307s0001, Kalax.0039s0095,
Kalax.0048s0019, Kalax.0103s0078, Kalax.0047s0092, Kalax.0155s0007, Kalax.0140s0025, Kalax.0037s0060, Kalax.0241s0045, Kalax.0034s0013, Kalax.1092s0002, Kalax.0091s0004, Kalax.0115s0034, Kalax.0025s0131, Kalax.0135s0052, Kalax.0263s0009, Kalax.0700s0005, Kalax.0328s0048, Kalax.0722s0001, Kalax.0167s0013, Kalax.0863s0002, Kalax.0104s0065, Kalax.0071s0077, Kalax.1001s0011, Kalax.1399s0007, Kalax.0297s0040, Kalax.0023s0122,
Kalax.0005s0256, Kalax.0835s0007, Kalax.0703s0016, Kalax.0253s0010, Kalax.0186s0015, Kalax.0867s0005, Kalax.0409s0005, Kalax.0469s0029, Kalax.0139s0071, Kalax.0274s0031, Kalax.1715s0003, Kalax.0542s0008, Kalax.0199s0069, Kalax.0533s0013, Kalax.0835s0004, Kalax.0311s0024, Kalax.0012s0243, Kalax.0558s0007, Kalax.0003s0220, Kalax.0036s0136, Kalax.0872s0001, Kalax.1302s0001, Kalax.1434s0010, Kalax.0063s0139, Kalax.0001s0038,
Kalax.0030s0135, Kalax.0044s0005, Kalax.0025s0134, Kalax.0160s0039, Kalax.0045s0101, Kalax.0015s0076, Kalax.0002s0128, Kalax.0150s0005, Kalax.0542s0017, Kalax.0574s0028, Kalax.0098s0004, Kalax.0760s0008, Kalax.0089s0099, Kalax.0089s0071, Kalax.0320s0013, Kalax.0290s0002, Kalax.0274s0016, Kalax.0710s0017, Kalax.0131s0022, Kalax.0335s0031, Kalax.0636s0020, Kalax.0328s0011, Kalax.0456s0024, Kalax.1363s0003, Kalax.0495s0002,
Kalax.0533s0012, Kalax.1175s0003, Kalax.0099s0082, Kalax.0345s0017, Kalax.0588s0017, Kalax.1218s0002, Kalax.0177s0047, Kalax.0128s0069, Kalax.0403s0038, Kalax.1005s0003, Kalax.0277s0060, Kalax.0061s0065, Kalax.0432s0026, Kalax.0374s0025, Kalax.0855s0008, Kalax.0152s0055, Kalax.0516s0021, Kalax.0225s0007, Kalax.0127s0058, Kalax.0038s0052, Kalax.0024s0026, Kalax.0622s0028, Kalax.0218s0008, Kalax.0281s0018, Kalax.0106s0042,
Kalax.0024s0174, Kalax.0174s0028, Kalax.0100s0010, Kalax.0253s0003, Kalax.0034s0057, Kalax.0137s0025, Kalax.0349s0005, Kalax.1076s0001, Kalax.0610s0008, Kalax.0846s0008, Kalax.0447s0028, Kalax.0039s0049, Kalax.0006s0140, Kalax.0362s0018, Kalax.1920s0001, Kalax.0189s0017, Kalax.0094s0052, Kalax.1031s0001, Kalax.0068s0090, Kalax.0461s0008, Kalax.0055s0100, Kalax.0198s0015, Kalax.0002s0161, Kalax.0026s0157, Kalax.0704s0010,
Kalax.0329s0019, Kalax.0368s0018, Kalax.0134s0043, Kalax.0150s0074, Kalax.0464s0005, Kalax.0805s0014, Kalax.0756s0006, Kalax.0199s0047, Kalax.0042s0040, Kalax.0142s0050, Kalax.0164s0005, Kalax.0854s0013, Kalax.0788s0002, Kalax.0014s0179, Kalax.0020s0047, Kalax.0167s0021, Kalax.0010s0014, Kalax.0193s0055, Kalax.0177s0048, Kalax.0636s0004, Kalax.0901s0001, Kalax.0054s0077, Kalax.0237s0021, Kalax.0051s0065, Kalax.0210s0025,
Kalax.0085s0035, Kalax.0039s0035, Kalax.0046s0023, Kalax.0216s0061, Kalax.0299s0010, Kalax.0031s0009, Kalax.0232s0052, Kalax.0007s0213, Kalax.0148s0027, Kalax.0061s0129, Kalax.0068s0071, Kalax.0596s0029, Kalax.0623s0010, Kalax.0502s0006, Kalax.0031s0018, Kalax.0564s0001, Kalax.0905s0003, Kalax.0256s0052, Kalax.0368s0019, Kalax.0086s0024, Kalax.0311s0010, Kalax.1289s0005, Kalax.0445s0043, Kalax.0229s0021, Kalax.0895s0006,
Kalax.0733s0020, Kalax.0965s0004, Kalax.0223s0018, Kalax.0527s0006, Kalax.0139s0058, Kalax.0334s0039, Kalax.0736s0006, Kalax.1549s0001, Kalax.0232s0036, Kalax.0172s0009, Kalax.0002s0264, Kalax.0184s0025, Kalax.2529s0001, Kalax.0038s0119, Kalax.0101s0039, Kalax.0045s0054, Kalax.0155s0006, Kalax.0076s0084, Kalax.0079s0017, Kalax.0626s0010, Kalax.0308s0035, Kalax.0887s0012, Kalax.0427s0022, Kalax.0004s0014, Kalax.0053s0043,
Kalax.0152s0093, Kalax.0031s0004, Kalax.0064s0056, Kalax.0049s0150, Kalax.0862s0019, Kalax.0745s0006, Kalax.0544s0004, Kalax.0002s0134, Kalax.0022s0134, Kalax.0660s0031, Kalax.0116s0001, Kalax.0229s0042, Kalax.0003s0012, Kalax.0004s0164, Kalax.2359s0001, Kalax.0042s0154, Kalax.1142s0008, Kalax.0032s0143, Kalax.0091s0059, Kalax.0090s0013, Kalax.0375s0050, Kalax.0011s0117, Kalax.0041s0103, Kalax.0555s0030, Kalax.1639s0002,
Kalax.0027s0143, Kalax.0409s0036, Kalax.0075s0062, Kalax.1176s0014, Kalax.0016s0060, Kalax.0917s0012, Kalax.0243s0038, Kalax.0200s0006, Kalax.0197s0025, Kalax.0902s0010, Kalax.0186s0051, Kalax.0234s0027, Kalax.0085s0027, Kalax.0576s0003, Kalax.0185s0024, Kalax.0822s0003, Kalax.0552s0027, Kalax.0001s0082, Kalax.0361s0039, Kalax.0940s0008, Kalax.0063s0144, Kalax.0402s0028, Kalax.0860s0004, Kalax.0261s0023, Kalax.0093s0011,
Kalax.0005s0185, Kalax.0530s0015, Kalax.0103s0092, Kalax.0375s0032, Kalax.0042s0107, Kalax.0327s0040, Kalax.0375s0034, Kalax.0071s0061, Kalax.0096s0044, Kalax.0217s0013, Kalax.0491s0028, Kalax.0130s0070, Kalax.0109s0099, Kalax.0102s0074, Kalax.0390s0003, Kalax.0153s0032, Kalax.0269s0014, Kalax.0007s0159, Kalax.0012s0044, Kalax.0243s0012, Kalax.0070s0007, Kalax.0308s0016, Kalax.0833s0007, Kalax.0212s0022, Kalax.0055s0022,
Kalax.0641s0004, Kalax.1493s0009, Kalax.0516s0005, Kalax.0537s0017, Kalax.0483s0022, Kalax.0196s0085, Kalax.1290s0007, Kalax.0088s0053, Kalax.0544s0005, Kalax.0063s0019, Kalax.0085s0075, Kalax.0041s0102, Kalax.0337s0034, Kalax.2779s0001, Kalax.0545s0033, Kalax.0979s0001, Kalax.0388s0017, Kalax.0164s0080, Kalax.0206s0068, Kalax.0095s0076, Kalax.0163s0010, Kalax.0109s0088, Kalax.0163s0033, Kalax.0142s0073, Kalax.0057s0036,
Kalax.0295s0006, Kalax.0052s0060, Kalax.0443s0016, Kalax.0034s0152, Kalax.1464s0002, Kalax.0560s0001, Kalax.0263s0006, Kalax.0069s0033, Kalax.0004s0268, Kalax.0063s0052, Kalax.0008s0159, Kalax.0677s0020, Kalax.0313s0022, Kalax.0017s0022, Kalax.0792s0009, Kalax.0108s0068, Kalax.0117s0091, Kalax.0034s0065, Kalax.0350s0020, Kalax.0195s0002, Kalax.0109s0081, Kalax.0038s0086, Kalax.0137s0036, Kalax.0043s0051, Kalax.1091s0010,
Kalax.0476s0001, Kalax.0052s0126, Kalax.0051s0010, Kalax.0317s0028, Kalax.0018s0065, Kalax.0625s0019, Kalax.0168s0016, Kalax.0037s0005, Kalax.1218s0005, Kalax.1040s0010, Kalax.0002s0101, Kalax.0030s0044, Kalax.0481s0025, Kalax.0311s0026, Kalax.0325s0027, Kalax.0328s0027, Kalax.0854s0020, Kalax.0168s0071, Kalax.0434s0037, Kalax.0594s0017, Kalax.0039s0073, Kalax.0135s0004, Kalax.0310s0016, Kalax.0035s0091, Kalax.0033s0115,
Kalax.0248s0048, Kalax.0826s0010, Kalax.0327s0036, Kalax.0621s0026, Kalax.0066s0012, Kalax.0065s0050, Kalax.0254s0009, Kalax.0555s0025, Kalax.1110s0002, Kalax.0016s0121, Kalax.0099s0037, Kalax.0387s0017, Kalax.0011s0199, Kalax.0115s0107, Kalax.0252s0036, Kalax.0409s0037, Kalax.1026s0002, Kalax.0473s0011, Kalax.0072s0071, Kalax.0003s0137, Kalax.0041s0088, Kalax.0070s0070, Kalax.0393s0020, Kalax.0159s0062, Kalax.0111s0022,
Kalax.0152s0024, Kalax.0045s0063, Kalax.0013s0262, Kalax.0055s0025, Kalax.1148s0010, Kalax.0586s0019, Kalax.0164s0052, Kalax.0120s0044, Kalax.0460s0015, Kalax.0053s0100, Kalax.0018s0183, Kalax.0011s0159, Kalax.0204s0055, Kalax.0028s0161, Kalax.0126s0071, Kalax.0695s0002, Kalax.0053s0080, Kalax.0566s0013, Kalax.0190s0061, Kalax.0004s0149, Kalax.0061s0139, Kalax.0147s0023, Kalax.0001s0039, Kalax.0031s0010, Kalax.1632s0002,
Kalax.0328s0037, Kalax.0216s0064, Kalax.0807s0006, Kalax.0027s0055, Kalax.0899s0005, Kalax.0344s0007, Kalax.0206s0026, Kalax.0397s0033, Kalax.1347s0001, Kalax.0154s0043, Kalax.0076s0007, Kalax.0925s0005, Kalax.0576s0001, Kalax.0021s0101, Kalax.0034s0143, Kalax.0027s0146, Kalax.0010s0272, Kalax.0081s0063, Kalax.0053s0085, Kalax.0055s0140, Kalax.0104s0058, Kalax.0812s0005, Kalax.0089s0049, Kalax.0075s0010, Kalax.0210s0009,
Kalax.0076s0036, Kalax.0089s0038, Kalax.0726s0013, Kalax.0592s0003, Kalax.0181s0066, Kalax.0095s0071, Kalax.0400s0023, Kalax.0013s0276, Kalax.0057s0087, Kalax.0031s0125, Kalax.0108s0040, Kalax.0202s0030, Kalax.0589s0001, Kalax.0015s0122, Kalax.0552s0018, Kalax.0278s0055, Kalax.0159s0021, Kalax.0052s0015, Kalax.0267s0063, Kalax.0120s0041, Kalax.0066s0083, Kalax.0181s0027, Kalax.0164s0008, Kalax.0345s0037, Kalax.1258s0008,
Kalax.0444s0012, Kalax.0698s0017, Kalax.0046s0037, Kalax.0454s0007, Kalax.0115s0089, Kalax.0052s0108, Kalax.0020s0014, Kalax.0023s0070, Kalax.0179s0060, Kalax.0473s0015, Kalax.1261s0003, Kalax.0891s0009, Kalax.1296s0002, Kalax.0041s0030, Kalax.1288s0003, Kalax.0409s0038, Kalax.0183s0057, Kalax.0057s0017, Kalax.0013s0111, Kalax.0669s0013, Kalax.1383s0005, Kalax.0003s0243, Kalax.0667s0023, Kalax.0908s0010, Kalax.0163s0030,
Kalax.0873s0023, Kalax.0284s0018, Kalax.0136s0096, Kalax.0268s0033, Kalax.0189s0035, Kalax.0217s0068, Kalax.0241s0048, Kalax.1309s0004, Kalax.0544s0034, Kalax.0043s0087, Kalax.0376s0033, Kalax.1029s0004, Kalax.0821s0002, Kalax.0006s0164, Kalax.0479s0003, Kalax.0142s0029, Kalax.0467s0012, Kalax.0687s0013, Kalax.0314s0012, Kalax.0263s0001, Kalax.0273s0054, Kalax.2070s0001, Kalax.0172s0012, Kalax.0065s0089, Kalax.0211s0053,
Kalax.0004s0238, Kalax.0054s0019, Kalax.0110s0049, Kalax.0049s0026, Kalax.0683s0006, Kalax.0703s0017, Kalax.0034s0144, Kalax.0270s0032, Kalax.0116s0066, Kalax.0637s0018, Kalax.1096s0007, Kalax.0266s0045, Kalax.1566s0003, Kalax.0514s0015, Kalax.0421s0023, Kalax.0430s0011, Kalax.0169s0007, Kalax.0002s0060, Kalax.0258s0073, Kalax.0196s0087, Kalax.0186s0060, Kalax.0110s0057, Kalax.0089s0043, Kalax.0866s0002, Kalax.0021s0057,
Kalax.0015s0073, Kalax.0186s0022, Kalax.0201s0043, Kalax.0028s0173, Kalax.0101s0037, Kalax.0388s0016, Kalax.0289s0051, Kalax.0752s0004, Kalax.0294s0012, Kalax.0028s0058, Kalax.0144s0011, Kalax.0045s0110, Kalax.0709s0007, Kalax.0556s0004, Kalax.0044s0082, Kalax.0090s0028, Kalax.0037s0074, Kalax.1363s0002, Kalax.0112s0081, Kalax.0324s0004, Kalax.0006s0051, Kalax.0415s0012, Kalax.0018s0116, Kalax.0127s0053, Kalax.0005s0143,
Kalax.0214s0047, Kalax.0504s0011, Kalax.0018s0092, Kalax.0352s0046, Kalax.1284s0004, Kalax.0847s0002, Kalax.0951s0002, Kalax.0013s0035, Kalax.0027s0026, Kalax.0005s0285, Kalax.0835s0009, Kalax.0098s0029, Kalax.0347s0046, Kalax.1139s0006, Kalax.0292s0001, Kalax.0365s0023, Kalax.0668s0007, Kalax.0555s0029, Kalax.0905s0023, Kalax.0056s0081, Kalax.0022s0159, Kalax.0286s0022, Kalax.0087s0015, Kalax.0326s0014, Kalax.0034s0059,
Kalax.0545s0020, Kalax.0283s0053, Kalax.1519s0002, Kalax.0092s0055, Kalax.0421s0052, Kalax.0156s0049, Kalax.0043s0068, Kalax.0670s0019, Kalax.0079s0011, Kalax.0192s0024, Kalax.0777s0015, Kalax.0886s0008, Kalax.0206s0061, Kalax.0276s0009, Kalax.0006s0108, Kalax.0934s0011, Kalax.0492s0013, Kalax.0861s0003, Kalax.0239s0044, Kalax.0028s0202, Kalax.1211s0012, Kalax.0099s0051, Kalax.1479s0002, Kalax.0170s0053, Kalax.1625s0001,
Kalax.0088s0030, Kalax.0281s0006, Kalax.0012s0183, Kalax.0802s0004, Kalax.0010s0261, Kalax.1656s0003, Kalax.0026s0013, Kalax.0007s0030, Kalax.0314s0015, Kalax.0084s0039, Kalax.0142s0006, Kalax.0353s0018, Kalax.0437s0027, Kalax.1203s0003, Kalax.0018s0064, Kalax.0031s0105, Kalax.0496s0039, Kalax.0311s0005, Kalax.0591s0004, Kalax.0781s0008, Kalax.0542s0011, Kalax.0116s0031, Kalax.0829s0005, Kalax.0233s0035, Kalax.0362s0015,
Kalax.0831s0017, Kalax.0010s0154, Kalax.0179s0024, Kalax.0122s0007, Kalax.0011s0039, Kalax.0309s0030, Kalax.0520s0008, Kalax.0088s0088, Kalax.0036s0026, Kalax.0001s0280, Kalax.0091s0115, Kalax.0453s0005, Kalax.1083s0010, Kalax.0294s0022, Kalax.0205s0066, Kalax.1864s0001, Kalax.0233s0029, Kalax.0390s0022, Kalax.0055s0064, Kalax.0048s0069, Kalax.0440s0006, Kalax.0445s0050, Kalax.0183s0048, Kalax.0117s0060, Kalax.0029s0164,
Kalax.0073s0084, Kalax.0029s0052, Kalax.0696s0023, Kalax.0244s0041, Kalax.0061s0085, Kalax.0799s0005, Kalax.0236s0024, Kalax.1772s0001, Kalax.0181s0028, Kalax.0551s0002, Kalax.0782s0016, Kalax.2672s0001, Kalax.0396s0037, Kalax.0012s0117, Kalax.0731s0024, Kalax.0476s0034, Kalax.0044s0044, Kalax.0359s0026, Kalax.0443s0004, Kalax.0168s0029, Kalax.0203s0051, Kalax.0166s0052, Kalax.1243s0006, Kalax.0057s0044, Kalax.0723s0008,
Kalax.0078s0045, Kalax.0008s0203, Kalax.0554s0003, Kalax.0302s0042, Kalax.1024s0005, Kalax.0146s0010, Kalax.0139s0083, Kalax.0544s0029, Kalax.0035s0033, Kalax.0754s0017, Kalax.0742s0010, Kalax.1191s0005, Kalax.0745s0005, Kalax.0003s0277, Kalax.0124s0031, Kalax.0870s0011, Kalax.0391s0030, Kalax.0678s0010, Kalax.1337s0003, Kalax.0043s0003, Kalax.0465s0019, Kalax.0059s0078, Kalax.0013s0127, Kalax.0016s0164, Kalax.0058s0092,
Kalax.0518s0010, Kalax.0119s0023, Kalax.0060s0088, Kalax.1044s0004, Kalax.0191s0039, Kalax.0003s0241, Kalax.0039s0087, Kalax.0433s0016, Kalax.1547s0001, Kalax.0016s0009, Kalax.0617s0008, Kalax.0022s0193, Kalax.0430s0012, Kalax.0419s0011, Kalax.0129s0051, Kalax.0040s0099, Kalax.0086s0047, Kalax.0146s0083, Kalax.0141s0076, Kalax.0026s0180, Kalax.1375s0006, Kalax.0024s0142, Kalax.0731s0006, Kalax.0544s0033, Kalax.0194s0043,
Kalax.0341s0046, Kalax.0004s0241, Kalax.0058s0047, Kalax.0351s0022, Kalax.0822s0007, Kalax.0328s0029, Kalax.0134s0029, Kalax.0463s0011, Kalax.0157s0007, Kalax.0247s0053, Kalax.0061s0096, Kalax.0056s0105, Kalax.0037s0022, Kalax.0476s0002, Kalax.0067s0032, Kalax.0107s0016, Kalax.0714s0004, Kalax.0057s0037, Kalax.1498s0002, Kalax.0002s0035, Kalax.0052s0001, Kalax.1375s0003, Kalax.0028s0156, Kalax.0289s0046, Kalax.0018s0143,
Kalax.0706s0007, Kalax.0742s0004, Kalax.0136s0087, Kalax.0231s0002, Kalax.0413s0022, Kalax.0545s0016, Kalax.0300s0051, Kalax.0001s0049, Kalax.0265s0012, Kalax.0104s0090, Kalax.0152s0063, Kalax.0080s0032, Kalax.0241s0053, Kalax.0156s0044, Kalax.0862s0015, Kalax.1043s0011, Kalax.0578s0018, Kalax.0445s0044, Kalax.0278s0010, Kalax.0067s0044, Kalax.0712s0014, Kalax.0782s0015, Kalax.0090s0061, Kalax.0905s0010, Kalax.0198s0034,
Kalax.0172s0006, Kalax.0471s0025, Kalax.0089s0031, Kalax.0354s0017, Kalax.0034s0158, Kalax.0063s0091, Kalax.0081s0090, Kalax.0419s0008, Kalax.0464s0042, Kalax.0112s0065, Kalax.0287s0013, Kalax.0407s0025, Kalax.0667s0024, Kalax.0064s0040, Kalax.0185s0022, Kalax.0518s0012, Kalax.0054s0122, Kalax.0136s0069, Kalax.0141s0051, Kalax.0423s0013, Kalax.0181s0012, Kalax.0018s0134, Kalax.0164s0049, Kalax.0205s0008, Kalax.0512s0006,
Kalax.0178s0084, Kalax.0008s0206, Kalax.0531s0003, Kalax.0241s0044, Kalax.0033s0067, Kalax.0064s0077, Kalax.0092s0097, Kalax.0572s0023, Kalax.0047s0054, Kalax.0105s0011, Kalax.0246s0008, Kalax.0419s0015, Kalax.0010s0075, Kalax.1092s0004, Kalax.1302s0009, Kalax.0512s0012, Kalax.0256s0009, Kalax.0196s0060, Kalax.0054s0045, Kalax.0767s0017, Kalax.0440s0002, Kalax.0166s0030, Kalax.0095s0020, Kalax.0688s0016, Kalax.0346s0042,
Kalax.0133s0025, Kalax.0642s0010, Kalax.0608s0033, Kalax.0902s0008, Kalax.0168s0073, Kalax.0149s0007, Kalax.1369s0003, Kalax.1150s0007, Kalax.0473s0019, Kalax.0001s0240, Kalax.0703s0009, Kalax.0134s0053, Kalax.0099s0010, Kalax.0166s0045, Kalax.0481s0030, Kalax.0005s0036, Kalax.0168s0070, Kalax.0469s0010, Kalax.0206s0046, Kalax.0657s0001, Kalax.0173s0011, Kalax.0310s0025, Kalax.0763s0002, Kalax.0097s0022, Kalax.0005s0202,
Kalax.0227s0042, Kalax.0477s0003, Kalax.0095s0054, Kalax.0651s0009, Kalax.1474s0001, Kalax.0198s0009, Kalax.0042s0147, Kalax.1087s0007, Kalax.0073s0092, Kalax.0191s0036, Kalax.0670s0006, Kalax.0460s0007, Kalax.0477s0015, Kalax.1015s0004, Kalax.0232s0017, Kalax.0040s0117, Kalax.0115s0095, Kalax.0329s0027, Kalax.0047s0036, Kalax.0007s0031, Kalax.0001s0268, Kalax.0164s0032, Kalax.0071s0064, Kalax.0836s0018, Kalax.0156s0013,
Kalax.0385s0015, Kalax.0122s0030, Kalax.1088s0002, Kalax.0147s0039, Kalax.0074s0047, Kalax.0004s0024, Kalax.0126s0033, Kalax.0099s0075, Kalax.0751s0002, Kalax.0333s0004, Kalax.0741s0004, Kalax.0060s0022, Kalax.0189s0062, Kalax.0009s0164, Kalax.0263s0069, Kalax.0146s0003, Kalax.0056s0071, Kalax.0046s0010, Kalax.0955s0016, Kalax.0006s0154, Kalax.0812s0006, Kalax.0304s0040, Kalax.0225s0062, Kalax.0407s0015, Kalax.0180s0047,
Kalax.0051s0011, Kalax.0130s0075, Kalax.0086s0009, Kalax.1319s0003, Kalax.0559s0013, Kalax.0827s0011, Kalax.0349s0010, Kalax.0395s0037, Kalax.0324s0021, Kalax.0611s0016, Kalax.0162s0060, Kalax.0015s0137, Kalax.0033s0093, Kalax.0030s0041, Kalax.0162s0081, Kalax.0545s0002, Kalax.0058s0093, Kalax.0118s0057, Kalax.0258s0003, Kalax.0286s0025, Kalax.1052s0010, Kalax.0370s0003, Kalax.0038s0037, Kalax.1528s0005, Kalax.0696s0013,
Kalax.0614s0009, Kalax.0320s0037, Kalax.0621s0002, Kalax.0365s0030, Kalax.0128s0065, Kalax.0239s0039, Kalax.0710s0001, Kalax.0691s0003, Kalax.0713s0011, Kalax.0542s0018, Kalax.0039s0086, Kalax.0260s0037, Kalax.0189s0021, Kalax.0010s0225, Kalax.0034s0142, Kalax.1558s0004, Kalax.0140s0046, Kalax.0415s0024, Kalax.0178s0044, Kalax.0859s0012, Kalax.0067s0112, Kalax.0227s0012, Kalax.0179s0012, Kalax.0393s0032, Kalax.0137s0018,
Kalax.0580s0014, Kalax.0031s0137, Kalax.0276s0026, Kalax.0435s0004, Kalax.0141s0015, Kalax.0752s0007, Kalax.0003s0195, Kalax.0172s0037, Kalax.0305s0036, Kalax.1868s0002, Kalax.0192s0006, Kalax.1288s0007, Kalax.0032s0010, Kalax.0324s0017, Kalax.0189s0026, Kalax.0110s0088, Kalax.0572s0021, Kalax.0002s0108, Kalax.1499s0001, Kalax.0226s0009, Kalax.0003s0166, Kalax.0018s0173, Kalax.0022s0051, Kalax.0049s0019, Kalax.0201s0010,
Kalax.1005s0009, Kalax.0001s0173, Kalax.0601s0014, Kalax.0024s0034, Kalax.0820s0011, Kalax.0457s0044, Kalax.0720s0007, Kalax.0546s0001, Kalax.0064s0002, Kalax.0337s0024, Kalax.0229s0020, Kalax.0052s0066, Kalax.0901s0008, Kalax.0147s0022, Kalax.0010s0176, Kalax.0494s0013, Kalax.0067s0052, Kalax.0210s0058, Kalax.0618s0009, Kalax.0209s0032, Kalax.0232s0037, Kalax.0057s0130, Kalax.0569s0007, Kalax.0591s0013, Kalax.0735s0007,
Kalax.0004s0059, Kalax.0049s0105, Kalax.0298s0011, Kalax.0244s0010, Kalax.0083s0014, Kalax.0137s0050, Kalax.0080s0015, Kalax.0298s0040, Kalax.0569s0009, Kalax.0375s0053, Kalax.0301s0009, Kalax.0114s0098, Kalax.0393s0024, Kalax.0010s0105, Kalax.0016s0158, Kalax.0053s0032, Kalax.0044s0084, Kalax.0144s0054, Kalax.0581s0003, Kalax.0015s0156, Kalax.0336s0006, Kalax.0653s0020, Kalax.0216s0050, Kalax.0506s0007, Kalax.0190s0026,
Kalax.0507s0020, Kalax.1111s0001, Kalax.0214s0008, Kalax.0415s0009, Kalax.0325s0022, Kalax.0120s0020, Kalax.0905s0018, Kalax.0101s0034, Kalax.0614s0013, Kalax.1472s0007, Kalax.0303s0041, Kalax.0638s0014, Kalax.0391s0017, Kalax.0024s0179, Kalax.0781s0006, Kalax.0024s0081, Kalax.0041s0040, Kalax.0067s0073, Kalax.1143s0007, Kalax.0115s0027, Kalax.0630s0006, Kalax.0208s0041, Kalax.0073s0095, Kalax.0332s0019, Kalax.0893s0004,
Kalax.0370s0034, Kalax.0182s0018, Kalax.1831s0002, Kalax.0109s0030, Kalax.0092s0024, Kalax.0493s0041, Kalax.1832s0002, Kalax.0735s0020, Kalax.0088s0097, Kalax.0174s0035, Kalax.0149s0059, Kalax.0188s0019, Kalax.0218s0077, Kalax.0164s0065, Kalax.0338s0015, Kalax.1083s0004, Kalax.0304s0014, Kalax.0051s0106, Kalax.0105s0044, Kalax.0228s0037, Kalax.0136s0097, Kalax.1201s0001, Kalax.0007s0134, Kalax.0439s0042, Kalax.0196s0004,
Kalax.0183s0012, Kalax.0368s0023, Kalax.0041s0019, Kalax.1382s0003, Kalax.0038s0140, Kalax.0159s0054, Kalax.0002s0103, Kalax.0058s0112, Kalax.2010s0001, Kalax.0009s0010, Kalax.0025s0122, Kalax.0614s0024, Kalax.0918s0001, Kalax.0158s0034, Kalax.0043s0092, Kalax.0152s0095, Kalax.0034s0150, Kalax.0952s0001, Kalax.0032s0048, Kalax.1309s0003, Kalax.0148s0036, Kalax.0549s0005, Kalax.0001s0090, Kalax.0135s0063, Kalax.0239s0038,
Kalax.0205s0080, Kalax.0203s0034, Kalax.0703s0008, Kalax.0212s0017, Kalax.0026s0122, Kalax.0162s0084, Kalax.0053s0144, Kalax.0364s0033, Kalax.0116s0056, Kalax.0039s0121, Kalax.0262s0055, Kalax.0063s0081, Kalax.0143s0015, Kalax.0032s0155, Kalax.0109s0100, Kalax.0785s0023, Kalax.0351s0041, Kalax.0062s0025, Kalax.0032s0130, Kalax.0040s0078, Kalax.0481s0018, Kalax.0193s0013, Kalax.0123s0043, Kalax.0015s0132, Kalax.0167s0038,
Kalax.0044s0135, Kalax.1168s0007, Kalax.1197s0005, Kalax.0005s0297, Kalax.0485s0006, Kalax.0337s0015, Kalax.1074s0006, Kalax.0128s0079, Kalax.0022s0141, Kalax.0661s0013, Kalax.0510s0007, Kalax.1186s0009, Kalax.0024s0133, Kalax.0244s0049, Kalax.0005s0203, Kalax.0008s0101, Kalax.0513s0022, Kalax.0505s0010, Kalax.0201s0033, Kalax.0428s0027, Kalax.0220s0019, Kalax.0660s0028, Kalax.0752s0002, Kalax.0114s0076, Kalax.0073s0094,
Kalax.0082s0040, Kalax.0522s0022, Kalax.0564s0008, Kalax.0003s0006, Kalax.0710s0008, Kalax.0120s0040, Kalax.0545s0018, Kalax.1073s0008, Kalax.0559s0010, Kalax.0279s0004, Kalax.0393s0014, Kalax.0529s0025, Kalax.1038s0009, Kalax.0302s0041, Kalax.0056s0138, Kalax.0453s0013, Kalax.0126s0081, Kalax.0034s0030, Kalax.1071s0001, Kalax.0181s0052, Kalax.0905s0013, Kalax.0144s0066, Kalax.0785s0007, Kalax.0408s0021, Kalax.0027s0016,
Kalax.1141s0003, Kalax.0708s0011, Kalax.0828s0014, Kalax.0269s0009, Kalax.1296s0003, Kalax.0562s0012, Kalax.0011s0213, Kalax.0463s0010, Kalax.0422s0031, Kalax.0034s0115, Kalax.0094s0065, Kalax.0836s0017, Kalax.0603s0015, Kalax.0287s0012, Kalax.0013s0083, Kalax.0126s0055, Kalax.0605s0004, Kalax.0039s0042, Kalax.0254s0035, Kalax.0036s0103, Kalax.0012s0218, Kalax.0048s0079, Kalax.0018s0133, Kalax.1276s0008, Kalax.0682s0011,
Kalax.0061s0128, Kalax.0676s0009, Kalax.0149s0012, Kalax.0449s0007, Kalax.0984s0006, Kalax.0240s0017, Kalax.0039s0078, Kalax.0145s0018, Kalax.0407s0039, Kalax.0615s0010, Kalax.0302s0051, Kalax.0773s0022, Kalax.0064s0003, Kalax.0093s0036, Kalax.0012s0123, Kalax.0050s0103, Kalax.0310s0068, Kalax.0092s0054, Kalax.0100s0087, Kalax.0099s0056, Kalax.0020s0087, Kalax.1268s0001, Kalax.1396s0008, Kalax.0471s0034, Kalax.0034s0099,
Kalax.0282s0003, Kalax.1425s0002, Kalax.0040s0003, Kalax.0032s0111, Kalax.0973s0011, Kalax.0413s0032, Kalax.0371s0057, Kalax.0573s0002, Kalax.0250s0047, Kalax.0249s0009, Kalax.0054s0100, Kalax.0310s0014, Kalax.0026s0186, Kalax.0747s0003, Kalax.0343s0011, Kalax.0825s0007, Kalax.0112s0015, Kalax.0341s0003, Kalax.0155s0045, Kalax.2221s0001, Kalax.0063s0024, Kalax.0213s0009, Kalax.0004s0301, Kalax.0242s0011, Kalax.0043s0053,
Kalax.0109s0025, Kalax.0385s0034, Kalax.0443s0017, Kalax.0737s0008, Kalax.0201s0016, Kalax.0233s0012, Kalax.0518s0009, Kalax.0364s0008, Kalax.0196s0012, Kalax.0118s0001, Kalax.0241s0004, Kalax.0345s0009, Kalax.0708s0018, Kalax.0115s0032, Kalax.0037s0030, Kalax.0058s0106, Kalax.0348s0035, Kalax.0518s0001, Kalax.0263s0028, Kalax.0252s0039, Kalax.0618s0010, Kalax.0660s0006, Kalax.1012s0009, Kalax.0753s0014, Kalax.0707s0016,
Kalax.1437s0003, Kalax.0024s0061, Kalax.0217s0032, Kalax.0040s0097, Kalax.0849s0009, Kalax.0658s0024, Kalax.1203s0007, Kalax.1019s0010, Kalax.0479s0011, Kalax.0031s0020, Kalax.0233s0053, Kalax.0973s0005, Kalax.0568s0012, Kalax.0047s0053, Kalax.0031s0040, Kalax.0408s0017, Kalax.0002s0181, Kalax.0118s0062, Kalax.0711s0022, Kalax.0120s0032, Kalax.0117s0008, Kalax.0022s0177, Kalax.0027s0147, Kalax.0750s0006, Kalax.0782s0006,
Kalax.0177s0033, Kalax.0385s0019, Kalax.0039s0031, Kalax.1404s0007, Kalax.0441s0022, Kalax.0526s0021, Kalax.0926s0002, Kalax.0385s0006, Kalax.0812s0010, Kalax.0254s0034, Kalax.0670s0028, Kalax.0051s0118, Kalax.0276s0016, Kalax.1529s0003, Kalax.0270s0054, Kalax.0053s0030, Kalax.0333s0029, Kalax.0201s0032, Kalax.0238s0034, Kalax.0083s0024, Kalax.1298s0005, Kalax.0454s0008, Kalax.2342s0001, Kalax.0142s0030, Kalax.0027s0070,
Kalax.0037s0117, Kalax.1285s0001, Kalax.0702s0009, Kalax.0540s0014, Kalax.0168s0036, Kalax.0142s0017, Kalax.0070s0074, Kalax.0512s0019

Regulon: Kalax.0242s0016 targets
